Organism: Candidatus Syntropharchaeum caldarium. Proteins placed by automatic annotation (unreviewed entries).

Sub-pathway: L-tryptophan from chorismate
Step 1 of 5: anthranilate synthase (EC 4.1.3.27). Genes: trpE (SCAL_000013, A0A1F2PAK1)
  chorismate + L-glutamine = anthranilate + pyruvate + L-glutamate + H(+) [RHEA:21732]
Step 2 of 5: anthranilate phosphoribosyltransferase (EC 2.4.2.18). Genes: trpD (SCAL_000877, A0A1F2PAA0)
  N-(5-phospho-beta-D-ribosyl)anthranilate + diphosphate = 5-phospho-alpha-D-ribose 1-diphosphate + anthranilate [RHEA:11768]
Step 3 of 5: phosphoribosylanthranilate isomerase (EC 5.3.1.24). Genes: trpF (SCAL_000878, A0A1F2PAI0)
  N-(5-phospho-beta-D-ribosyl)anthranilate = 1-(2-carboxyphenylamino)-1-deoxy-D-ribulose 5-phosphate [RHEA:21540]
Step 4 of 5: indole-3-glycerol-phosphate synthase (EC 4.1.1.48). Genes: SCAL_000707 (A0A1F2P9R3)
  1-(2-carboxyphenylamino)-1-deoxy-D-ribulose 5-phosphate + H(+) = (1S,2R)-1-C-(indol-3-yl)glycerol 3-phosphate + CO2 + H2O [RHEA:23476]
Step 5 of 5: tryptophan synthase (EC 4.2.1.20). Genes: trpB (SCAL_000732, A0A1F2PB03), trpB (SCAL_000876, A0A1F2PC72), trpA (SCAL_000492, A0A1F2PDU2)
  (1S,2R)-1-C-(indol-3-yl)glycerol 3-phosphate + L-serine = D-glyceraldehyde 3-phosphate + L-tryptophan + H2O [RHEA:10532]

Pathway: L-tryptophan biosynthesis (amino-acid biosynthesis) in Candidatus Syntropharchaeum caldarium.
